Malonyl-CoA biosynthesis in Talaromyces pinophilus

Class: Lipid metabolism. Proteins placed by automatic annotation (unreviewed entries).

Sub-pathway: malonyl-CoA from acetyl-CoA
Step 1 of 1: biotin carboxylase (EC 6.3.4.14); acetyl-CoA carboxylase (EC 6.4.1.2). Genes: TCE0_017r04187 (A0A6V8H4J3)
  N(6)-biotinyl-L-lysyl-[protein] + hydrogencarbonate + ATP = N(6)-carboxybiotinyl-L-lysyl-[protein] + ADP + phosphate + H(+) [RHEA:13501]
  hydrogencarbonate + acetyl-CoA + ATP = malonyl-CoA + ADP + phosphate + H(+) [RHEA:11308]
